Oxidative phosphorylation in Thiorhodococcus minor

Class: Energy metabolism. Proteins placed by automatic annotation (unreviewed entries).

Member: cytochrome-c oxidase (EC 7.1.1.9). Genes: ccoN (G3446_07685, A0A6M0JXR4)
  4 Fe(II)-[cytochrome c] + O2 + 8 H(+)(in) = 4 Fe(III)-[cytochrome c] + 2 H2O + 4 H(+)(out) [RHEA:11436]
Other members. Genes: ccoP (G3446_07700, A0A6M0JXJ2)
